Chorismate biosynthesis in Formosa sediminum

Class: Metabolic intermediate biosynthesis. Proteins placed by automatic annotation (unreviewed entries).

Sub-pathway: chorismate from D-erythrose 4-phosphate and phosphoenolpyruvate
Step 3 of 7: 3-dehydroquinate dehydratase (EC 4.2.1.10). Genes: aroQ (FNB79_12735, A0A516GTE7)
  3-dehydroquinate = 3-dehydroshikimate + H2O [RHEA:21096]
Step 5 of 7: shikimate kinase (EC 2.7.1.71). Genes: aroK (FNB79_09255, A0A516GRL4)
  shikimate + ATP = 3-phosphoshikimate + ADP + H(+) [RHEA:13121]
Step 6 of 7: 3-phosphoshikimate 1-carboxyvinyltransferase (EC 2.5.1.19). Genes: FNB79_02110 (A0A516GMR6)
  3-phosphoshikimate + phosphoenolpyruvate = 5-O-(1-carboxyvinyl)-3-phosphoshikimate + phosphate [RHEA:21256]
Step 7 of 7: chorismate synthase (EC 4.2.3.5). Genes: aroC (FNB79_12920, A0A516GTH7)
  5-O-(1-carboxyvinyl)-3-phosphoshikimate = chorismate + phosphate [RHEA:21020]
